Taurine and hypotaurine metabolism - Podarcis raffonei (Aeolian wall lizard)
KEGG pathway praf00430
Organism: Podarcis raffonei (Aeolian wall lizard) (Eukaryotes > Animals > Reptiles > Squamata)
The steps and any description are KEGG's general ones. This genome's genes are matched to them by orthology.
Class: Metabolism > Metabolism of other amino acids

## Reactions
L-Cysteine => 3-Sulfino-L-alanine. L-Cysteine + Oxygen <=> 3-Sulfino-L-alanine (R00893, EC 1.13.11.20). Catalysed by cysteine dioxygenase: CDO1 (128423155).
L-Cysteate => Taurine. L-Cysteate <=> Taurine + CO2 (R01682, EC 4.1.1.15, 4.1.1.29). Catalysed by glutamate decarboxylase: 128417873, GAD2 (128424203), GAD1 (128398601); sulfinoalanine decarboxylase / aspartate 1-decarboxylase: GADL1 (128398430), CSAD (128406125).
Taurine => 5-L-Glutamyl-taurine. (5-L-Glutamyl)-peptide + Taurine <=> Peptide + 5-L-Glutamyl-taurine (R01687, EC 2.3.2.2). Catalysed by gamma-glutamyltranspeptidase / glutathione hydrolase: 128414647, GGT7 (128416335); gamma-glutamyltranspeptidase / glutathione hydrolase / leukotriene-C4 hydrolase: GGT5 (128403878), GGT1 (128403880).
Taurine => Taurocholate. Choloyl-CoA + Taurine <=> CoA + Taurocholate (R03720, EC 2.3.1.65). Catalysed by bile acid-CoA:amino acid N-acyltransferase: BAAT (128418018).
3-Sulfino-L-alanine => Hypotaurine. 3-Sulfino-L-alanine <=> Hypotaurine + CO2 (R02466, EC 4.1.1.15, 4.1.1.29). Catalysed by glutamate decarboxylase: 128417873, GAD2, GAD1; sulfinoalanine decarboxylase / aspartate 1-decarboxylase: GADL1, CSAD.
Hypotaurine => Taurine. Hypotaurine + NADPH + H+ + Oxygen <=> Taurine + NADP+ + H2O (R12959, EC 1.8.1.-). Catalysed by dimethylaniline monooxygenase (N-oxide forming) / hypotaurine monooxygenase: 128415167, 128415211, 128415320, 128415321, 128415322, 128415323.
Cysteamine => Hypotaurine. Cysteamine + Oxygen <=> Hypotaurine (R02467, EC 1.13.11.19). Catalysed by cysteamine dioxygenase: ADO (128413882).

## Compounds on the reference map, across all species
Pyruvate; Acetyl-CoA; L-Glutamate; 2-Oxoglutarate; Acetate; L-Alanine; Acetaldehyde; Sulfite; L-Cysteine; Acetyl phosphate; Taurine; L-Cysteate; Hypotaurine; Sulfoacetaldehyde; 3-Sulfino-L-alanine; Cysteamine; Taurocyamine; N-Phosphotaurocyamine; Taurocholate; 2-Hydroxyethanesulfonate; 5-L-Glutamyl-taurine; Aminoacetaldehyde; Sulfoacetate; Sulfoacetyl-CoA

## Related pathways
Cysteine and methionine metabolism; Glutathione metabolism; Pyruvate metabolism; Sulfur metabolism
